Organism: Oryza sativa Japonica Group
Source: PlantRegMap (part 3 of 7)

Genes with the motif in their promoter, continued:
LOC_Os03g44510, LOC_Os03g44530, LOC_Os03g44550, LOC_Os03g44636, LOC_Os03g44660, LOC_Os03g44720, LOC_Os03g44750, LOC_Os03g44780, LOC_Os03g44810, LOC_Os03g44820, LOC_Os03g44860, LOC_Os03g44890, LOC_Os03g45000, LOC_Os03g45040, LOC_Os03g45160, LOC_Os03g45194, LOC_Os03g45250, LOC_Os03g45400, LOC_Os03g45410, LOC_Os03g45519, LOC_Os03g45730, LOC_Os03g45744, LOC_Os03g45779, LOC_Os03g45790, LOC_Os03g45800,
LOC_Os03g45860, LOC_Os03g45900, LOC_Os03g45980, LOC_Os03g46030, LOC_Os03g46052, LOC_Os03g46134, LOC_Os03g46200, LOC_Os03g46230, LOC_Os03g46310, LOC_Os03g46350, LOC_Os03g46420, LOC_Os03g46480, LOC_Os03g46490, LOC_Os03g46530, LOC_Os03g46600, LOC_Os03g46610, LOC_Os03g46690, LOC_Os03g46720, LOC_Os03g46730, LOC_Os03g46770, LOC_Os03g46780, LOC_Os03g46810, LOC_Os03g46850, LOC_Os03g46870, LOC_Os03g46910,
LOC_Os03g46930, LOC_Os03g46940, LOC_Os03g47030, LOC_Os03g47240, LOC_Os03g47252, LOC_Os03g47260, LOC_Os03g47270, LOC_Os03g47420, LOC_Os03g47430, LOC_Os03g47574, LOC_Os03g47610, LOC_Os03g47614, LOC_Os03g47620, LOC_Os03g47640, LOC_Os03g47804, LOC_Os03g47820, LOC_Os03g47870, LOC_Os03g47902, LOC_Os03g47910, LOC_Os03g48010, LOC_Os03g48080, LOC_Os03g48160, LOC_Os03g48320, LOC_Os03g48380, LOC_Os03g48490,
LOC_Os03g48560, LOC_Os03g48600, LOC_Os03g48830, LOC_Os03g48840, LOC_Os03g48870, LOC_Os03g48890, LOC_Os03g48960, LOC_Os03g48980, LOC_Os03g49020, LOC_Os03g49070, LOC_Os03g49080, LOC_Os03g49090, LOC_Os03g49200, LOC_Os03g49210, LOC_Os03g49220, LOC_Os03g49290, LOC_Os03g49330, LOC_Os03g49360, LOC_Os03g49450, LOC_Os03g49510, LOC_Os03g49524, LOC_Os03g49560, LOC_Os03g49570, LOC_Os03g49600, LOC_Os03g49640,
LOC_Os03g49730, LOC_Os03g49740, LOC_Os03g49840, LOC_Os03g49890, LOC_Os03g49930, LOC_Os03g50010, LOC_Os03g50090, LOC_Os03g50110, LOC_Os03g50150, LOC_Os03g50180, LOC_Os03g50190, LOC_Os03g50220, LOC_Os03g50300, LOC_Os03g50364, LOC_Os03g50380, LOC_Os03g50420, LOC_Os03g50430, LOC_Os03g50500, LOC_Os03g50510, LOC_Os03g50520, LOC_Os03g50540, LOC_Os03g50570, LOC_Os03g50610, LOC_Os03g50620, LOC_Os03g50780,
LOC_Os03g50820, LOC_Os03g50850, LOC_Os03g50860, LOC_Os03g50870, LOC_Os03g50940, LOC_Os03g51000, LOC_Os03g51010, LOC_Os03g51020, LOC_Os03g51200, LOC_Os03g51210, LOC_Os03g51260, LOC_Os03g51270, LOC_Os03g51310, LOC_Os03g51360, LOC_Os03g51380, LOC_Os03g51490, LOC_Os03g51495, LOC_Os03g51510, LOC_Os03g51620, LOC_Os03g51700, LOC_Os03g51780, LOC_Os03g51790, LOC_Os03g51850, LOC_Os03g51900, LOC_Os03g51930,
LOC_Os03g51984, LOC_Os03g52010, LOC_Os03g52020, LOC_Os03g52120, LOC_Os03g52170, LOC_Os03g52280, LOC_Os03g52290, LOC_Os03g52400, LOC_Os03g52410, LOC_Os03g52475, LOC_Os03g52570, LOC_Os03g52594, LOC_Os03g52620, LOC_Os03g52700, LOC_Os03g52720, LOC_Os03g52750, LOC_Os03g52760, LOC_Os03g52780, LOC_Os03g52794, LOC_Os03g52810, LOC_Os03g52840, LOC_Os03g52850, LOC_Os03g52870, LOC_Os03g52890, LOC_Os03g52910,
LOC_Os03g52920, LOC_Os03g52940, LOC_Os03g52960, LOC_Os03g52970, LOC_Os03g52990, LOC_Os03g53000, LOC_Os03g53080, LOC_Os03g53220, LOC_Os03g53240, LOC_Os03g53260, LOC_Os03g53270, LOC_Os03g53280, LOC_Os03g53320, LOC_Os03g53350, LOC_Os03g53400, LOC_Os03g53440, LOC_Os03g53450, LOC_Os03g53470, LOC_Os03g53500, LOC_Os03g53510, LOC_Os03g53600, LOC_Os03g53720, LOC_Os03g53730, LOC_Os03g53740, LOC_Os03g53760,
LOC_Os03g53770, LOC_Os03g53780, LOC_Os03g53800, LOC_Os03g53810, LOC_Os03g53880, LOC_Os03g53920, LOC_Os03g54000, LOC_Os03g54020, LOC_Os03g54084, LOC_Os03g54150, LOC_Os03g54160, LOC_Os03g54170, LOC_Os03g54220, LOC_Os03g54240, LOC_Os03g54750, LOC_Os03g54860, LOC_Os03g54890, LOC_Os03g54930, LOC_Os03g54950, LOC_Os03g54960, LOC_Os03g55000, LOC_Os03g55014, LOC_Os03g55030, LOC_Os03g55100, LOC_Os03g55200,
LOC_Os03g55240, LOC_Os03g55260, LOC_Os03g55670, LOC_Os03g55704, LOC_Os03g55760, LOC_Os03g55770, LOC_Os03g55784, LOC_Os03g55810, LOC_Os03g55880, LOC_Os03g55930, LOC_Os03g55940, LOC_Os03g55980, LOC_Os03g56010, LOC_Os03g56241, LOC_Os03g56260, LOC_Os03g56370, LOC_Os03g56390, LOC_Os03g56440, LOC_Os03g56460, LOC_Os03g56590, LOC_Os03g56610, LOC_Os03g56620, LOC_Os03g56670, LOC_Os03g56700, LOC_Os03g56720,
LOC_Os03g56730, LOC_Os03g56740, LOC_Os03g56760, LOC_Os03g56800, LOC_Os03g56830, LOC_Os03g56960, LOC_Os03g56970, LOC_Os03g56980, LOC_Os03g57030, LOC_Os03g57040, LOC_Os03g57050, LOC_Os03g57060, LOC_Os03g57070, LOC_Os03g57080, LOC_Os03g57090, LOC_Os03g57100, LOC_Os03g57130, LOC_Os03g57190, LOC_Os03g57270, LOC_Os03g57300, LOC_Os03g57340, LOC_Os03g57480, LOC_Os03g57510, LOC_Os03g57530, LOC_Os03g57540,
LOC_Os03g57620, LOC_Os03g57660, LOC_Os03g57680, LOC_Os03g57690, LOC_Os03g57740, LOC_Os03g57750, LOC_Os03g57870, LOC_Os03g57880, LOC_Os03g57930, LOC_Os03g57960, LOC_Os03g57980, LOC_Os03g58050, LOC_Os03g58120, LOC_Os03g58130, LOC_Os03g58140, LOC_Os03g58180, LOC_Os03g58204, LOC_Os03g58240, LOC_Os03g58280, LOC_Os03g58364, LOC_Os03g58380, LOC_Os03g58410, LOC_Os03g58430, LOC_Os03g58590, LOC_Os03g58640,
LOC_Os03g58650, LOC_Os03g58690, LOC_Os03g58710, LOC_Os03g58720, LOC_Os03g58750, LOC_Os03g58764, LOC_Os03g58780, LOC_Os03g58790, LOC_Os03g58810, LOC_Os03g58910, LOC_Os03g58920, LOC_Os03g58930, LOC_Os03g58980, LOC_Os03g59010, LOC_Os03g59020, LOC_Os03g59050, LOC_Os03g59140, LOC_Os03g59160, LOC_Os03g59370, LOC_Os03g59400, LOC_Os03g59410, LOC_Os03g59460, LOC_Os03g59480, LOC_Os03g59500, LOC_Os03g59540,
LOC_Os03g59550, LOC_Os03g59570, LOC_Os03g59650, LOC_Os03g59700, LOC_Os03g59710, LOC_Os03g59730, LOC_Os03g59760, LOC_Os03g59780, LOC_Os03g59950, LOC_Os03g60020, LOC_Os03g60080, LOC_Os03g60180, LOC_Os03g60240, LOC_Os03g60260, LOC_Os03g60360, LOC_Os03g60380, LOC_Os03g60400, LOC_Os03g60440, LOC_Os03g60560, LOC_Os03g60630, LOC_Os03g60740, LOC_Os03g60750, LOC_Os03g60760, LOC_Os03g60880, LOC_Os03g60910,
LOC_Os03g60920, LOC_Os03g60992, LOC_Os03g61019, LOC_Os03g61100, LOC_Os03g61140, LOC_Os03g61240, LOC_Os03g61290, LOC_Os03g61340, LOC_Os03g61470, LOC_Os03g61480, LOC_Os03g61530, LOC_Os03g61540, LOC_Os03g61550, LOC_Os03g61600, LOC_Os03g61690, LOC_Os03g61730, LOC_Os03g61790, LOC_Os03g61800, LOC_Os03g61890, LOC_Os03g61970, LOC_Os03g62040, LOC_Os03g62100, LOC_Os03g62110, LOC_Os03g62160, LOC_Os03g62170,
LOC_Os03g62200, LOC_Os03g62220, LOC_Os03g62250, LOC_Os03g62300, LOC_Os03g62360, LOC_Os03g62400, LOC_Os03g62420, LOC_Os03g62490, LOC_Os03g62510, LOC_Os03g62530, LOC_Os03g62570, LOC_Os03g62630, LOC_Os03g62680, LOC_Os03g62690, LOC_Os03g62700, LOC_Os03g62720, LOC_Os03g62780, LOC_Os03g63074, LOC_Os03g63160, LOC_Os03g63170, LOC_Os03g63210, LOC_Os03g63390, LOC_Os03g63400, LOC_Os03g63410, LOC_Os03g63420,
LOC_Os03g63440, LOC_Os03g63490, LOC_Os03g63550, LOC_Os03g63554, LOC_Os03g63590, LOC_Os03g63600, LOC_Os03g63640, LOC_Os03g63660, LOC_Os03g63690, LOC_Os03g63700, LOC_Os03g63720, LOC_Os03g63730, LOC_Os03g63770, LOC_Os03g63800, LOC_Os03g63910, LOC_Os03g63999, LOC_Os03g64010, LOC_Os03g64080, LOC_Os03g64150, LOC_Os03g64190, LOC_Os03g64350, LOC_Os03g64415, LOC_Os03g64420, LOC_Os04g01010, LOC_Os04g01110,
LOC_Os04g01240, LOC_Os04g01280, LOC_Os04g01439, LOC_Os04g01480, LOC_Os04g01490, LOC_Os04g01570, LOC_Os04g01610, LOC_Os04g01620, LOC_Os04g01640, LOC_Os04g01660, LOC_Os04g01950, LOC_Os04g01970, LOC_Os04g01990, LOC_Os04g02100, LOC_Os04g02160, LOC_Os04g02230, LOC_Os04g02310, LOC_Os04g02330, LOC_Os04g02340, LOC_Os04g02470, LOC_Os04g02650, LOC_Os04g02660, LOC_Os04g02670, LOC_Os04g02680, LOC_Os04g02690,
LOC_Os04g02730, LOC_Os04g02840, LOC_Os04g02850, LOC_Os04g03000, LOC_Os04g03220, LOC_Os04g03250, LOC_Os04g03360, LOC_Os04g03560, LOC_Os04g03790, LOC_Os04g03860, LOC_Os04g03880, LOC_Os04g04030, LOC_Os04g04040, LOC_Os04g04120, LOC_Os04g04180, LOC_Os04g04200, LOC_Os04g04230, LOC_Os04g04254, LOC_Os04g04290, LOC_Os04g04310, LOC_Os04g04320, LOC_Os04g04380, LOC_Os04g04590, LOC_Os04g04660, LOC_Os04g04720,
LOC_Os04g04780, LOC_Os04g04930, LOC_Os04g04970, LOC_Os04g05020, LOC_Os04g05030, LOC_Os04g05050, LOC_Os04g05370, LOC_Os04g05410, LOC_Os04g05420, LOC_Os04g05460, LOC_Os04g05530, LOC_Os04g05580, LOC_Os04g05630, LOC_Os04g05640, LOC_Os04g05840, LOC_Os04g05860, LOC_Os04g05870, LOC_Os04g05880, LOC_Os04g05910, LOC_Os04g06000, LOC_Os04g06170, LOC_Os04g06244, LOC_Os04g06280, LOC_Os04g06400, LOC_Os04g06560,
LOC_Os04g06640, LOC_Os04g06734, LOC_Os04g06780, LOC_Os04g06860, LOC_Os04g06980, LOC_Os04g07030, LOC_Os04g07170, LOC_Os04g07290, LOC_Os04g07350, LOC_Os04g07470, LOC_Os04g07500, LOC_Os04g07520, LOC_Os04g07540, LOC_Os04g07630, LOC_Os04g07680, LOC_Os04g07690, LOC_Os04g07720, LOC_Os04g07808, LOC_Os04g08110, LOC_Os04g08170, LOC_Os04g08360, LOC_Os04g08440, LOC_Os04g08470, LOC_Os04g08530, LOC_Os04g08540,
LOC_Os04g08600, LOC_Os04g08630, LOC_Os04g08650, LOC_Os04g08730, LOC_Os04g08815, LOC_Os04g08828, LOC_Os04g09320, LOC_Os04g09330, LOC_Os04g09360, LOC_Os04g09410, LOC_Os04g09460, LOC_Os04g09480, LOC_Os04g09500, LOC_Os04g09730, LOC_Os04g09790, LOC_Os04g09840, LOC_Os04g09910, LOC_Os04g10140, LOC_Os04g10180, LOC_Os04g10190, LOC_Os04g10210, LOC_Os04g10219, LOC_Os04g10230, LOC_Os04g10280, LOC_Os04g10330,
LOC_Os04g10360, LOC_Os04g10434, LOC_Os04g10460, LOC_Os04g10490, LOC_Os04g10569, LOC_Os04g10730, LOC_Os04g10780, LOC_Os04g11070, LOC_Os04g11140, LOC_Os04g11230, LOC_Os04g11440, LOC_Os04g11450, LOC_Os04g11540, LOC_Os04g11590, LOC_Os04g11660, LOC_Os04g11680, LOC_Os04g11790, LOC_Os04g11860, LOC_Os04g11940, LOC_Os04g11956, LOC_Os04g12040, LOC_Os04g12150, LOC_Os04g12360, LOC_Os04g12450, LOC_Os04g12460,
LOC_Os04g12480, LOC_Os04g12530, LOC_Os04g12550, LOC_Os04g12790, LOC_Os04g12950, LOC_Os04g13020, LOC_Os04g13130, LOC_Os04g13260, LOC_Os04g13340, LOC_Os04g13350, LOC_Os04g13410, LOC_Os04g13450, LOC_Os04g13470, LOC_Os04g13550, LOC_Os04g13580, LOC_Os04g13690, LOC_Os04g13710, LOC_Os04g13750, LOC_Os04g13790, LOC_Os04g13860, LOC_Os04g13930, LOC_Os04g14090, LOC_Os04g14130, LOC_Os04g14180, LOC_Os04g14210,
LOC_Os04g14340, LOC_Os04g14350, LOC_Os04g14410, LOC_Os04g14530, LOC_Os04g14680, LOC_Os04g14730, LOC_Os04g14740, LOC_Os04g14750, LOC_Os04g14790, LOC_Os04g14820, LOC_Os04g14890, LOC_Os04g14950, LOC_Os04g14970, LOC_Os04g14980, LOC_Os04g15000, LOC_Os04g15550, LOC_Os04g15620, LOC_Os04g15680, LOC_Os04g15780, LOC_Os04g15790, LOC_Os04g15880, LOC_Os04g15890, LOC_Os04g15944, LOC_Os04g16060, LOC_Os04g16070,
LOC_Os04g16160, LOC_Os04g16290, LOC_Os04g16380, LOC_Os04g16440, LOC_Os04g16500, LOC_Os04g16540, LOC_Os04g16580, LOC_Os04g16630, LOC_Os04g16850, LOC_Os04g16870, LOC_Os04g16890, LOC_Os04g17064, LOC_Os04g17120, LOC_Os04g17130, LOC_Os04g17200, LOC_Os04g17220, LOC_Os04g17270, LOC_Os04g17340, LOC_Os04g17410, LOC_Os04g17440, LOC_Os04g17530, LOC_Os04g17710, LOC_Os04g17760, LOC_Os04g17900, LOC_Os04g18110,
LOC_Os04g18140, LOC_Os04g18310, LOC_Os04g18400, LOC_Os04g18410, LOC_Os04g18430, LOC_Os04g18490, LOC_Os04g18530, LOC_Os04g18570, LOC_Os04g18590, LOC_Os04g18780, LOC_Os04g18820, LOC_Os04g18860, LOC_Os04g18920, LOC_Os04g18930, LOC_Os04g18980, LOC_Os04g19220, LOC_Os04g19390, LOC_Os04g19490, LOC_Os04g19570, LOC_Os04g19710, LOC_Os04g19720, LOC_Os04g19790, LOC_Os04g19850, LOC_Os04g19990, LOC_Os04g20090,
LOC_Os04g20210, LOC_Os04g20240, LOC_Os04g20280, LOC_Os04g20320, LOC_Os04g20340, LOC_Os04g20350, LOC_Os04g20380, LOC_Os04g20400, LOC_Os04g20450, LOC_Os04g20490, LOC_Os04g20510, LOC_Os04g20570, LOC_Os04g20590, LOC_Os04g20900, LOC_Os04g20910, LOC_Os04g20990, LOC_Os04g21020, LOC_Os04g21040, LOC_Os04g21060, LOC_Os04g21100, LOC_Os04g21110, LOC_Os04g21130, LOC_Os04g21150, LOC_Os04g21230, LOC_Os04g21260,
LOC_Os04g21360, LOC_Os04g21460, LOC_Os04g21470, LOC_Os04g21570, LOC_Os04g21610, LOC_Os04g21650, LOC_Os04g21660, LOC_Os04g21690, LOC_Os04g21770, LOC_Os04g21810, LOC_Os04g21840, LOC_Os04g21900, LOC_Os04g21980, LOC_Os04g22060, LOC_Os04g22360, LOC_Os04g22380, LOC_Os04g22420, LOC_Os04g22450, LOC_Os04g22510, LOC_Os04g22570, LOC_Os04g22640, LOC_Os04g22780, LOC_Os04g22940, LOC_Os04g22970, LOC_Os04g23000,
LOC_Os04g23040, LOC_Os04g23210, LOC_Os04g23250, LOC_Os04g23300, LOC_Os04g23360, LOC_Os04g23500, LOC_Os04g23510, LOC_Os04g23710, LOC_Os04g23849, LOC_Os04g23880, LOC_Os04g23890, LOC_Os04g24020, LOC_Os04g24080, LOC_Os04g24165, LOC_Os04g24170, LOC_Os04g24180, LOC_Os04g24200, LOC_Os04g24240, LOC_Os04g24520, LOC_Os04g24600, LOC_Os04g24610, LOC_Os04g24710, LOC_Os04g24820, LOC_Os04g24900, LOC_Os04g24930,
LOC_Os04g24960, LOC_Os04g25060, LOC_Os04g25070, LOC_Os04g25180, LOC_Os04g25280, LOC_Os04g25290, LOC_Os04g25440, LOC_Os04g25480, LOC_Os04g25490, LOC_Os04g25550, LOC_Os04g25600, LOC_Os04g25650, LOC_Os04g25990, LOC_Os04g26090, LOC_Os04g26140, LOC_Os04g26200, LOC_Os04g26350, LOC_Os04g26360, LOC_Os04g26420, LOC_Os04g26540, LOC_Os04g26590, LOC_Os04g26620, LOC_Os04g26640, LOC_Os04g26700, LOC_Os04g26730,
LOC_Os04g26841, LOC_Os04g26870, LOC_Os04g26930, LOC_Os04g26994, LOC_Os04g27080, LOC_Os04g27200, LOC_Os04g27220, LOC_Os04g27330, LOC_Os04g27380, LOC_Os04g27410, LOC_Os04g27420, LOC_Os04g27530, LOC_Os04g27560, LOC_Os04g27570, LOC_Os04g27600, LOC_Os04g27690, LOC_Os04g27740, LOC_Os04g27840, LOC_Os04g27850, LOC_Os04g27860, LOC_Os04g27880, LOC_Os04g27930, LOC_Os04g27960, LOC_Os04g28010, LOC_Os04g28040,
LOC_Os04g28170, LOC_Os04g28180, LOC_Os04g28280, LOC_Os04g28290, LOC_Os04g28320, LOC_Os04g28330, LOC_Os04g28360, LOC_Os04g28370, LOC_Os04g28390, LOC_Os04g28440, LOC_Os04g28580, LOC_Os04g28630, LOC_Os04g28700, LOC_Os04g28970, LOC_Os04g28980, LOC_Os04g29010, LOC_Os04g29050, LOC_Os04g29210, LOC_Os04g29380, LOC_Os04g29410, LOC_Os04g29440, LOC_Os04g29469, LOC_Os04g29610, LOC_Os04g29730, LOC_Os04g29770,
LOC_Os04g29780, LOC_Os04g29790, LOC_Os04g29850, LOC_Os04g30000, LOC_Os04g30020, LOC_Os04g30220, LOC_Os04g30230, LOC_Os04g30380, LOC_Os04g30410, LOC_Os04g30430, LOC_Os04g30470, LOC_Os04g30480, LOC_Os04g30680, LOC_Os04g30760, LOC_Os04g30780, LOC_Os04g30820, LOC_Os04g30880, LOC_Os04g30910, LOC_Os04g31000, LOC_Os04g31010, LOC_Os04g31130, LOC_Os04g31270, LOC_Os04g31310, LOC_Os04g31500, LOC_Os04g31530,
LOC_Os04g31540, LOC_Os04g31580, LOC_Os04g31670, LOC_Os04g31690, LOC_Os04g31720, LOC_Os04g31840, LOC_Os04g31910, LOC_Os04g31960, LOC_Os04g32010, LOC_Os04g32080, LOC_Os04g32090, LOC_Os04g32160, LOC_Os04g32190, LOC_Os04g32250, LOC_Os04g32260, LOC_Os04g32300, LOC_Os04g32320, LOC_Os04g32390, LOC_Os04g32460, LOC_Os04g32490, LOC_Os04g32510, LOC_Os04g32580, LOC_Os04g32650, LOC_Os04g32710, LOC_Os04g32760,
LOC_Os04g32790, LOC_Os04g32870, LOC_Os04g33080, LOC_Os04g33130, LOC_Os04g33180, LOC_Os04g33280, LOC_Os04g33300, LOC_Os04g33310, LOC_Os04g33330, LOC_Os04g33390, LOC_Os04g33400, LOC_Os04g33470, LOC_Os04g33480, LOC_Os04g33490, LOC_Os04g33550, LOC_Os04g33620, LOC_Os04g33630, LOC_Os04g33640, LOC_Os04g33710, LOC_Os04g33720, LOC_Os04g33820, LOC_Os04g33840, LOC_Os04g33890, LOC_Os04g33920, LOC_Os04g34030,
LOC_Os04g34050, LOC_Os04g34340, LOC_Os04g34500, LOC_Os04g34550, LOC_Os04g34580, LOC_Os04g34640, LOC_Os04g34650, LOC_Os04g34670, LOC_Os04g34760, LOC_Os04g34850, LOC_Os04g34970, LOC_Os04g34976, LOC_Os04g35020, LOC_Os04g35080, LOC_Os04g35160, LOC_Os04g35170, LOC_Os04g35220, LOC_Os04g35250, LOC_Os04g35290, LOC_Os04g35305, LOC_Os04g35330, LOC_Os04g35390, LOC_Os04g35420, LOC_Os04g35480, LOC_Os04g35490,
LOC_Os04g35500, LOC_Os04g35520, LOC_Os04g35580, LOC_Os04g35650, LOC_Os04g35730, LOC_Os04g35760, LOC_Os04g35770, LOC_Os04g35860, LOC_Os04g35880, LOC_Os04g35930, LOC_Os04g35950, LOC_Os04g36610, LOC_Os04g36630, LOC_Os04g36640, LOC_Os04g36730, LOC_Os04g36840, LOC_Os04g36880, LOC_Os04g37430, LOC_Os04g37510, LOC_Os04g37590, LOC_Os04g37600, LOC_Os04g37630, LOC_Os04g37640, LOC_Os04g37650, LOC_Os04g37660,
LOC_Os04g37690, LOC_Os04g37830, LOC_Os04g37930, LOC_Os04g37940, LOC_Os04g37960, LOC_Os04g38000, LOC_Os04g38160, LOC_Os04g38250, LOC_Os04g38310, LOC_Os04g38330, LOC_Os04g38380, LOC_Os04g38510, LOC_Os04g38520, LOC_Os04g38525, LOC_Os04g38600, LOC_Os04g38620, LOC_Os04g38630, LOC_Os04g38730, LOC_Os04g38790, LOC_Os04g38885, LOC_Os04g38930, LOC_Os04g39000, LOC_Os04g39050, LOC_Os04g39070, LOC_Os04g39150,
LOC_Os04g39160, LOC_Os04g39210, LOC_Os04g39220, LOC_Os04g39360, LOC_Os04g39400, LOC_Os04g39410, LOC_Os04g39650, LOC_Os04g39740, LOC_Os04g39770, LOC_Os04g39800, LOC_Os04g39990, LOC_Os04g40010, LOC_Os04g40040, LOC_Os04g40130, LOC_Os04g40270, LOC_Os04g40370, LOC_Os04g40380, LOC_Os04g40390, LOC_Os04g40400, LOC_Os04g40475, LOC_Os04g40490, LOC_Os04g40500, LOC_Os04g40720, LOC_Os04g40730, LOC_Os04g40750,
LOC_Os04g40840, LOC_Os04g40850, LOC_Os04g40870, LOC_Os04g40900, LOC_Os04g40920, LOC_Os04g41000, LOC_Os04g41020, LOC_Os04g41050, LOC_Os04g41080, LOC_Os04g41120, LOC_Os04g41140, LOC_Os04g41150, LOC_Os04g41189, LOC_Os04g41200, LOC_Os04g41220, LOC_Os04g41238, LOC_Os04g41300, LOC_Os04g41580, LOC_Os04g41790, LOC_Os04g41840, LOC_Os04g41900, LOC_Os04g41970, LOC_Os04g41990, LOC_Os04g42010, LOC_Os04g42090,
LOC_Os04g42095, LOC_Os04g42120, LOC_Os04g42189, LOC_Os04g42200, LOC_Os04g42270, LOC_Os04g42530, LOC_Os04g42580, LOC_Os04g42800, LOC_Os04g42830, LOC_Os04g42870, LOC_Os04g42880, LOC_Os04g42930, LOC_Os04g42960, LOC_Os04g42990, LOC_Os04g43050, LOC_Os04g43080, LOC_Os04g43140, LOC_Os04g43170, LOC_Os04g43324, LOC_Os04g43350, LOC_Os04g43370, LOC_Os04g43420, LOC_Os04g43580, LOC_Os04g43590, LOC_Os04g43610,
LOC_Os04g43690, LOC_Os04g43700, LOC_Os04g43750, LOC_Os04g43770, LOC_Os04g43790, LOC_Os04g43870, LOC_Os04g43960, LOC_Os04g44050, LOC_Os04g44060, LOC_Os04g44140, LOC_Os04g44180, LOC_Os04g44240, LOC_Os04g44270, LOC_Os04g44290, LOC_Os04g44380, LOC_Os04g44390, LOC_Os04g44420, LOC_Os04g44480, LOC_Os04g44540, LOC_Os04g44590, LOC_Os04g44620, LOC_Os04g44670, LOC_Os04g44690, LOC_Os04g44710, LOC_Os04g44760,
LOC_Os04g44820, LOC_Os04g44880, LOC_Os04g44960, LOC_Os04g45050, LOC_Os04g45280, LOC_Os04g45310, LOC_Os04g45540, LOC_Os04g45650, LOC_Os04g45670, LOC_Os04g45750, LOC_Os04g45834, LOC_Os04g45920, LOC_Os04g45950, LOC_Os04g46010, LOC_Os04g46100, LOC_Os04g46110, LOC_Os04g46160, LOC_Os04g46170, LOC_Os04g46190, LOC_Os04g46260, LOC_Os04g46310, LOC_Os04g46360, LOC_Os04g46370, LOC_Os04g46380, LOC_Os04g46384,
LOC_Os04g46500, LOC_Os04g46610, LOC_Os04g46620, LOC_Os04g46700, LOC_Os04g46770, LOC_Os04g46800, LOC_Os04g46894, LOC_Os04g47010, LOC_Os04g47270, LOC_Os04g47370, LOC_Os04g47410, LOC_Os04g47470, LOC_Os04g47570, LOC_Os04g47590, LOC_Os04g47630, LOC_Os04g47640, LOC_Os04g47680, LOC_Os04g47690, LOC_Os04g47700, LOC_Os04g47740, LOC_Os04g47780, LOC_Os04g47810, LOC_Os04g47830, LOC_Os04g47900, LOC_Os04g47912,
LOC_Os04g47940, LOC_Os04g47960, LOC_Os04g48140, LOC_Os04g48240, LOC_Os04g48310, LOC_Os04g48320, LOC_Os04g48330, LOC_Os04g48440, LOC_Os04g48480, LOC_Os04g48580, LOC_Os04g48630, LOC_Os04g48690, LOC_Os04g48710, LOC_Os04g48780, LOC_Os04g49050, LOC_Os04g49060, LOC_Os04g49070, LOC_Os04g49110, LOC_Os04g49270, LOC_Os04g49280, LOC_Os04g49600, LOC_Os04g49770, LOC_Os04g49810, LOC_Os04g49830, LOC_Os04g49840,
LOC_Os04g49880, LOC_Os04g49960, LOC_Os04g50040, LOC_Os04g50090, LOC_Os04g50100, LOC_Os04g50130, LOC_Os04g50212, LOC_Os04g50660, LOC_Os04g50720, LOC_Os04g50800, LOC_Os04g50990, LOC_Os04g51009, LOC_Os04g51020, LOC_Os04g51050, LOC_Os04g51130, LOC_Os04g51140, LOC_Os04g51240, LOC_Os04g51270, LOC_Os04g51280, LOC_Os04g51320, LOC_Os04g51360, LOC_Os04g51480, LOC_Os04g51540, LOC_Os04g51680, LOC_Os04g51700,
LOC_Os04g51800, LOC_Os04g51850, LOC_Os04g51960, LOC_Os04g51990, LOC_Os04g52040, LOC_Os04g52050, LOC_Os04g52130, LOC_Os04g52240, LOC_Os04g52260, LOC_Os04g52340, LOC_Os04g52361, LOC_Os04g52420, LOC_Os04g52510, LOC_Os04g52540, LOC_Os04g52560, LOC_Os04g52570, LOC_Os04g52580, LOC_Os04g52600, LOC_Os04g52614, LOC_Os04g52650, LOC_Os04g52680, LOC_Os04g52684, LOC_Os04g52700, LOC_Os04g52725, LOC_Os04g52760,
LOC_Os04g52770, LOC_Os04g52800, LOC_Os04g53030, LOC_Os04g53270, LOC_Os04g53330, LOC_Os04g53380, LOC_Os04g53410, LOC_Os04g53490, LOC_Os04g53550, LOC_Os04g53600, LOC_Os04g53612, LOC_Os04g53620, LOC_Os04g53670, LOC_Os04g53680, LOC_Os04g53730, LOC_Os04g53790, LOC_Os04g53870, LOC_Os04g53930, LOC_Os04g53950, LOC_Os04g53994, LOC_Os04g54090, LOC_Os04g54210, LOC_Os04g54270, LOC_Os04g54330, LOC_Os04g54340,
LOC_Os04g54450, LOC_Os04g54630, LOC_Os04g54660, LOC_Os04g54820, LOC_Os04g54880, LOC_Os04g54960, LOC_Os04g54980, LOC_Os04g55120, LOC_Os04g55130, LOC_Os04g55210, LOC_Os04g55220, LOC_Os04g55360, LOC_Os04g55450, LOC_Os04g55480, LOC_Os04g55530, LOC_Os04g55670, LOC_Os04g55680, LOC_Os04g55700, LOC_Os04g55730, LOC_Os04g55780, LOC_Os04g55840, LOC_Os04g55860, LOC_Os04g55870, LOC_Os04g56010, LOC_Os04g56020,
LOC_Os04g56030, LOC_Os04g56040, LOC_Os04g56050, LOC_Os04g56220, LOC_Os04g56240, LOC_Os04g56280, LOC_Os04g56320, LOC_Os04g56350, LOC_Os04g56630, LOC_Os04g56640, LOC_Os04g56646, LOC_Os04g56654, LOC_Os04g56710, LOC_Os04g56730, LOC_Os04g56760, LOC_Os04g56770, LOC_Os04g56820, LOC_Os04g56880, LOC_Os04g56960, LOC_Os04g57460, LOC_Os04g57470, LOC_Os04g57480, LOC_Os04g57490, LOC_Os04g57520, LOC_Os04g57750,
LOC_Os04g57780, LOC_Os04g57790, LOC_Os04g57804, LOC_Os04g57930, LOC_Os04g57950, LOC_Os04g58000, LOC_Os04g58010, LOC_Os04g58040, LOC_Os04g58055, LOC_Os04g58320, LOC_Os04g58330, LOC_Os04g58460, LOC_Os04g58480, LOC_Os04g58530, LOC_Os04g58580, LOC_Os04g58600, LOC_Os04g58720, LOC_Os04g58780, LOC_Os04g58790, LOC_Os04g58910, LOC_Os04g59030, LOC_Os04g59040, LOC_Os04g59100, LOC_Os04g59220, LOC_Os04g59290,
LOC_Os04g59300, LOC_Os04g59360, LOC_Os04g59400, LOC_Os04g59460, LOC_Os04g59494, LOC_Os04g59600, LOC_Os04g59620, LOC_Os05g00994, LOC_Os05g00998, LOC_Os05g01030, LOC_Os05g01080, LOC_Os05g01190, LOC_Os05g01210, LOC_Os05g01400, LOC_Os05g01420, LOC_Os05g01430, LOC_Os05g01670, LOC_Os05g01680, LOC_Os05g01840, LOC_Os05g01860, LOC_Os05g01870, LOC_Os05g01880, LOC_Os05g01890, LOC_Os05g01950, LOC_Os05g01994,
LOC_Os05g02030, LOC_Os05g02040, LOC_Os05g02080, LOC_Os05g02100, LOC_Os05g02110, LOC_Os05g02130, LOC_Os05g02180, LOC_Os05g02190, LOC_Os05g02240, LOC_Os05g02400, LOC_Os05g02410, LOC_Os05g02460, LOC_Os05g02540, LOC_Os05g02560, LOC_Os05g02580, LOC_Os05g02610, LOC_Os05g02630, LOC_Os05g02680, LOC_Os05g02690, LOC_Os05g02730, LOC_Os05g02820, LOC_Os05g02870, LOC_Os05g02920, LOC_Os05g02970, LOC_Os05g03000,
LOC_Os05g03020, LOC_Os05g03030, LOC_Os05g03060, LOC_Os05g03070, LOC_Os05g03080, LOC_Os05g03160, LOC_Os05g03200, LOC_Os05g03240, LOC_Os05g03299, LOC_Os05g03339, LOC_Os05g03360, LOC_Os05g03450, LOC_Os05g03510, LOC_Os05g03520, LOC_Os05g03550, LOC_Os05g03560, LOC_Os05g03620, LOC_Os05g03730, LOC_Os05g03820, LOC_Os05g03865, LOC_Os05g03910, LOC_Os05g04020, LOC_Os05g04040, LOC_Os05g04060, LOC_Os05g04070,
LOC_Os05g04160, LOC_Os05g04210, LOC_Os05g04220, LOC_Os05g04370, LOC_Os05g04510, LOC_Os05g04530, LOC_Os05g04540, LOC_Os05g04570, LOC_Os05g04620, LOC_Os05g04650, LOC_Os05g04770, LOC_Os05g04830, LOC_Os05g04840, LOC_Os05g04850, LOC_Os05g04940, LOC_Os05g04970, LOC_Os05g05010, LOC_Os05g05050, LOC_Os05g05130, LOC_Os05g05180, LOC_Os05g05200, LOC_Os05g05210, LOC_Os05g05220, LOC_Os05g05230, LOC_Os05g05240,
LOC_Os05g05260, LOC_Os05g05280, LOC_Os05g05310, LOC_Os05g05340, LOC_Os05g05346, LOC_Os05g05440, LOC_Os05g05470, LOC_Os05g05490, LOC_Os05g05500, LOC_Os05g05520, LOC_Os05g05560, LOC_Os05g05610, LOC_Os05g05630, LOC_Os05g05640, LOC_Os05g05660, LOC_Os05g05690, LOC_Os05g05700, LOC_Os05g05730, LOC_Os05g05740, LOC_Os05g05760, LOC_Os05g05800, LOC_Os05g05810, LOC_Os05g05850, LOC_Os05g05860, LOC_Os05g05870,
LOC_Os05g05890, LOC_Os05g05960, LOC_Os05g06000, LOC_Os05g06028, LOC_Os05g06050, LOC_Os05g06070, LOC_Os05g06110, LOC_Os05g06120, LOC_Os05g06140, LOC_Os05g06150, LOC_Os05g06250, LOC_Os05g06280, LOC_Os05g06360, LOC_Os05g06390, LOC_Os05g06460, LOC_Os05g06470, LOC_Os05g06480, LOC_Os05g06520, LOC_Os05g06550, LOC_Os05g06600, LOC_Os05g06650, LOC_Os05g06770, LOC_Os05g06790, LOC_Os05g06860, LOC_Os05g06890,
LOC_Os05g06910, LOC_Os05g06960, LOC_Os05g07000, LOC_Os05g07010, LOC_Os05g07050, LOC_Os05g07070, LOC_Os05g07100, LOC_Os05g07270, LOC_Os05g07360, LOC_Os05g07440, LOC_Os05g07460, LOC_Os05g07590, LOC_Os05g07610, LOC_Os05g07720, LOC_Os05g07730, LOC_Os05g07790, LOC_Os05g07850, LOC_Os05g07890, LOC_Os05g07910, LOC_Os05g07950, LOC_Os05g07990, LOC_Os05g08010, LOC_Os05g08040, LOC_Os05g08120, LOC_Os05g08230,
LOC_Os05g08360, LOC_Os05g08380, LOC_Os05g08400, LOC_Os05g08410, LOC_Os05g08414, LOC_Os05g08420, LOC_Os05g08440, LOC_Os05g08450, LOC_Os05g08530, LOC_Os05g08570, LOC_Os05g08710, LOC_Os05g08740, LOC_Os05g08790, LOC_Os05g08820, LOC_Os05g08890, LOC_Os05g08920, LOC_Os05g08940, LOC_Os05g08950, LOC_Os05g09000, LOC_Os05g09030, LOC_Os05g09050, LOC_Os05g09110, LOC_Os05g09160, LOC_Os05g09360, LOC_Os05g09370,
LOC_Os05g09590, LOC_Os05g09640, LOC_Os05g09650, LOC_Os05g09700, LOC_Os05g10210, LOC_Os05g10230, LOC_Os05g10290, LOC_Os05g10350, LOC_Os05g10360, LOC_Os05g10400, LOC_Os05g10414, LOC_Os05g10450, LOC_Os05g10540, LOC_Os05g10590, LOC_Os05g10750, LOC_Os05g10770, LOC_Os05g10810, LOC_Os05g10820, LOC_Os05g10870, LOC_Os05g10960, LOC_Os05g11010, LOC_Os05g11120, LOC_Os05g11130, LOC_Os05g11190, LOC_Os05g11210,
LOC_Os05g11230, LOC_Os05g11240, LOC_Os05g11340, LOC_Os05g11350, LOC_Os05g11380, LOC_Os05g11540, LOC_Os05g11550, LOC_Os05g11600, LOC_Os05g11640, LOC_Os05g11700, LOC_Os05g11710, LOC_Os05g11780, LOC_Os05g11810, LOC_Os05g11840, LOC_Os05g11860, LOC_Os05g11870, LOC_Os05g11930, LOC_Os05g11990, LOC_Os05g12020, LOC_Os05g12060, LOC_Os05g12110, LOC_Os05g12270, LOC_Os05g12330, LOC_Os05g12380, LOC_Os05g12490

Regulon: LOC_Os03g15660 targets
